L-proline degradation into L-glutamate in Marinomonas profundimaris

Class: Amino-acid degradation. Proteins placed by automatic annotation (unreviewed entries).

Sub-pathway: L-glutamate from L-proline
Step 2 of 2: L-glutamate gamma-semialdehyde dehydrogenase (EC 1.2.1.88); proline dehydrogenase (EC 1.5.5.2). Genes: D104_10835 (W1RSF8)
  L-glutamate 5-semialdehyde + NAD(+) + H2O = L-glutamate + NADH + 2 H(+) [RHEA:30235]
  L-proline + a quinone = (S)-1-pyrroline-5-carboxylate + a quinol + H(+) [RHEA:23784]
